Glycine, serine, alanine, and threonine metabolism in Isoptericola dokdonensis DS 3
Subsystem of EMBL GEMs Isoptericola dokdonensis DS 3, a genome-scale metabolic model of Isoptericola dokdonensis DS 3. It holds 3 reactions and 2 genes.
The model file names no subsystems; reactions are grouped by the subsystem or pathway that their identifiers have in BiGG, VMH, KEGG or MetaCyc, so a group may be only a fragment of its pathway.

1. HSDx, EC 1.1.1.3
   L-Homoserine + Nicotinamide adenine dinucleotide <=> L-Aspartate 4-semialdehyde + H+ + Nicotinamide adenine dinucleotide - reduced  (cytosol)
   Genes: WP_068205403.1

2. L-allo-Threonine Aldolase, EC 4.1.2.5
   L-Allo-threonine => Acetaldehyde + Glycine  (cytosol)
   Genes: WP_083973254.1

3. Threonine aldolase, EC 4.1.2.5
   L-Threonine => Acetaldehyde + Glycine  (cytosol)
   Genes: WP_083973254.1